Organism: Vibrio qinghaiensis. Proteins placed by automatic annotation (unreviewed entries).

Sub-pathway: L-glutamate 5-semialdehyde from L-glutamate
Step 1 of 2: glutamate 5-kinase (EC 2.7.2.11). Genes: proB (CCZ37_09975, A0A223MZJ1)
  L-glutamate + ATP = L-glutamyl 5-phosphate + ADP [RHEA:14877]
Step 2 of 2: glutamate-5-semialdehyde dehydrogenase (EC 1.2.1.41). Genes: proA (CCZ37_09970, A0A223MZA8)
  L-glutamate 5-semialdehyde + phosphate + NADP(+) = L-glutamyl 5-phosphate + NADPH + H(+) [RHEA:19541]

Sub-pathway: L-proline from L-glutamate 5-semialdehyde
Step 1 of 1: pyrroline-5-carboxylate reductase (EC 1.5.1.2). Genes: proC (CCZ37_01830, A0A223MV25)
  L-proline + NAD(+) = (S)-1-pyrroline-5-carboxylate + NADH + 2 H(+) [RHEA:14105]
  L-proline + NADP(+) = (S)-1-pyrroline-5-carboxylate + NADPH + 2 H(+) [RHEA:14109]

Pathway: L-proline biosynthesis (amino-acid biosynthesis) in Vibrio qinghaiensis.
